Regulon: Aradu.14Z9Y targets (part 2 of 2)
Species: Arachis duranensis
Database: PlantRegMap
Method: promoter motif matches that lie in conserved elements or pass the FunTFBS conservation filter

Targets with a motif in a conserved element, continued:
Aradu.365PE, Aradu.366AT, Aradu.37I5C, Aradu.37JVZ, Aradu.3838F, Aradu.38L67, Aradu.39D76, Aradu.39IAR, Aradu.39V24, Aradu.3BA5T, Aradu.3CG2G, Aradu.3D7EY, Aradu.3E604, Aradu.3FR7T, Aradu.3G0W0, Aradu.3H3N1, Aradu.3IH3J, Aradu.3J4Q3, Aradu.3L6PE, Aradu.3NB56, Aradu.3QR5Y, Aradu.3QT4K, Aradu.3QU09, Aradu.3R7AR, Aradu.3SA2N,
Aradu.3T0G0, Aradu.3TM2J, Aradu.3V0K1, Aradu.3V1BQ, Aradu.3VR18, Aradu.3X3DN, Aradu.41739, Aradu.41EZW, Aradu.41QE6, Aradu.42D9A, Aradu.42KZ7, Aradu.42YD4, Aradu.43ELJ, Aradu.43NSJ, Aradu.44JZ9, Aradu.44VSN, Aradu.45B71, Aradu.45T90, Aradu.463GK, Aradu.463X7, Aradu.47R5R, Aradu.48UVV, Aradu.49YYG, Aradu.4A5E8, Aradu.4B23U,
Aradu.4BX49, Aradu.4C7ED, Aradu.4CR9A, Aradu.4D0DY, Aradu.4DR8L, Aradu.4DZ8A, Aradu.4E5XJ, Aradu.4EV3T, Aradu.4HX8U, Aradu.4I33C, Aradu.4I5EQ, Aradu.4K7S6, Aradu.4LR6B, Aradu.4MH01, Aradu.4RN5Y, Aradu.4T6T6, Aradu.4VP1Z, Aradu.4X60D, Aradu.4YG62, Aradu.511PZ, Aradu.51BBB, Aradu.52QUJ, Aradu.52SQW, Aradu.52T5J, Aradu.53X94,
Aradu.53XFT, Aradu.54J14, Aradu.55JXA, Aradu.55UHP, Aradu.569KN, Aradu.56GAP, Aradu.56XE8, Aradu.56XPW, Aradu.5807D, Aradu.58BVX, Aradu.59T83, Aradu.5A3J5, Aradu.5D1Y3, Aradu.5D2P0, Aradu.5D42D, Aradu.5E1NU, Aradu.5GG8Q, Aradu.5GP90, Aradu.5H311, Aradu.5J1UL, Aradu.5JL10, Aradu.5K7E2, Aradu.5KB1N, Aradu.5LP7F, Aradu.5ME2Z,
Aradu.5MM0E, Aradu.5N0CQ, Aradu.5NE10, Aradu.5NV2Y, Aradu.5PW7J, Aradu.5QW1W, Aradu.5RF5F, Aradu.5T4Y9, Aradu.5UM9W, Aradu.5W8QP, Aradu.5W98N, Aradu.5Y217, Aradu.5Z6ML, Aradu.5ZU1X, Aradu.60HKM, Aradu.60KGU, Aradu.60NUI, Aradu.60TXP, Aradu.60Z65, Aradu.61TTJ, Aradu.630EM, Aradu.63D6A, Aradu.63FUW, Aradu.63TDV, Aradu.646M1,
Aradu.657DW, Aradu.65GKN, Aradu.65Y8V, Aradu.66EP8, Aradu.692V1, Aradu.69509, Aradu.69H8E, Aradu.6A1L2, Aradu.6A34H, Aradu.6A4CH, Aradu.6B025, Aradu.6B954, Aradu.6C8N6, Aradu.6D9LS, Aradu.6E0QJ, Aradu.6I1ZR, Aradu.6I2TN, Aradu.6IJ1E, Aradu.6J1TG, Aradu.6J3B0, Aradu.6JB9C, Aradu.6JM4W, Aradu.6K05J, Aradu.6M9LZ, Aradu.6MW2E,
Aradu.6N9K2, Aradu.6NT0X, Aradu.6P79E, Aradu.6P807, Aradu.6PP4L, Aradu.6S06R, Aradu.6S5ZL, Aradu.6SC3T, Aradu.6W70H, Aradu.6WH1Q, Aradu.6WV5W, Aradu.6XE07, Aradu.6XT4Y, Aradu.6XT5I, Aradu.6Z3S5, Aradu.70C45, Aradu.71EUZ, Aradu.72E8Y, Aradu.73EZ4, Aradu.747H9, Aradu.747VP, Aradu.749Z1, Aradu.74HXY, Aradu.7535R, Aradu.75Z8Y,
Aradu.768A8, Aradu.76Y0H, Aradu.776HY, Aradu.77GNE, Aradu.77SYB, Aradu.77XYB, Aradu.78EMP, Aradu.78G5E, Aradu.78PP9, Aradu.7908M, Aradu.7950J, Aradu.7B5LR, Aradu.7BZ8V, Aradu.7CU75, Aradu.7EY7D, Aradu.7K5LY, Aradu.7L7M7, Aradu.7PN0I, Aradu.7R787, Aradu.7RU4D, Aradu.7V00N, Aradu.7V216, Aradu.7VN3M, Aradu.7W2Z9, Aradu.7W3FC,
Aradu.7W6T8, Aradu.7WI6W, Aradu.7Y15X, Aradu.80EN4, Aradu.80EYC, Aradu.80JJV, Aradu.81C0V, Aradu.81HER, Aradu.81LXC, Aradu.81WTS, Aradu.82FMJ, Aradu.82P95, Aradu.841T9, Aradu.845TH, Aradu.84E7D, Aradu.84FUZ, Aradu.85609, Aradu.85GH9, Aradu.85INT, Aradu.8669P, Aradu.8696T, Aradu.8766K, Aradu.886L0, Aradu.88AFG, Aradu.88E60,
Aradu.89LRP, Aradu.8B2P0, Aradu.8BA60, Aradu.8CG1C, Aradu.8DQ0I, Aradu.8E2VK, Aradu.8F784, Aradu.8H45I, Aradu.8H8GJ, Aradu.8I027, Aradu.8L9C5, Aradu.8ML5D, Aradu.8P0M6, Aradu.8P876, Aradu.8Q40H, Aradu.8QF56, Aradu.8QL8W, Aradu.8R77K, Aradu.8S7Z9, Aradu.8T9YS, Aradu.8TG7Z, Aradu.8U14V, Aradu.8U9GC, Aradu.8VT0P, Aradu.8W1TJ,
Aradu.8XK1K, Aradu.8XU5J, Aradu.8XX7B, Aradu.8Y4W7, Aradu.8Y5VQ, Aradu.8YW66, Aradu.8Z92W, Aradu.901ZT, Aradu.911BS, Aradu.919KD, Aradu.91M2N, Aradu.92L20, Aradu.92WNW, Aradu.938CR, Aradu.93EIR, Aradu.93KPX, Aradu.96ZXM, Aradu.970IC, Aradu.97WXZ, Aradu.97XXG, Aradu.9A2BR, Aradu.9B6LA, Aradu.9C8P4, Aradu.9CJ9X, Aradu.9CU4Z,
Aradu.9DL4P, Aradu.9G2S5, Aradu.9G4XA, Aradu.9J6N2, Aradu.9L2RT, Aradu.9MT7M, Aradu.9P5M8, Aradu.9QG2X, Aradu.9SH0T, Aradu.9SK9Q, Aradu.9SL8H, Aradu.9T4H8, Aradu.9T8WJ, Aradu.9Y9CU, Aradu.A0DVE, Aradu.A0Y0F, Aradu.A1GM4, Aradu.A22XE, Aradu.A2QA1, Aradu.A39EY, Aradu.A3IE4, Aradu.A3YT5, Aradu.A45R9, Aradu.A4MFG, Aradu.A68MB,
Aradu.A7RL9, Aradu.A7Z3W, Aradu.A92BZ, Aradu.AB7NH, Aradu.AE5P7, Aradu.AF7PL, Aradu.AF9FZ, Aradu.AG758, Aradu.AGS84, Aradu.AH9TD, Aradu.AK66I, Aradu.AL413, Aradu.ALM1L, Aradu.AM8Z8, Aradu.AR19D, Aradu.ASH01, Aradu.AW6NB, Aradu.AYC9R, Aradu.AZ9IW, Aradu.B05MX, Aradu.B0DQA, Aradu.B1172, Aradu.B1CT2, Aradu.B1FHU, Aradu.B32PE,
Aradu.B3V4D, Aradu.B4GGZ, Aradu.B5M2R, Aradu.B6367, Aradu.B63C9, Aradu.B6CAR, Aradu.B6PKG, Aradu.B73B3, Aradu.B784P, Aradu.B7BPA, Aradu.B7DYG, Aradu.B7E42, Aradu.B7FB5, Aradu.B811D, Aradu.B8WD8, Aradu.B9V2B, Aradu.B9ZHB, Aradu.BA3PZ, Aradu.BB920, Aradu.BC8A3, Aradu.BF8KJ, Aradu.BG1SG, Aradu.BG4DW, Aradu.BI4HI, Aradu.BIM74,
Aradu.BLA0I, Aradu.BRN6K, Aradu.BSP9G, Aradu.BT2BS, Aradu.BW33W, Aradu.BXG29, Aradu.BY2T1, Aradu.BZ12G, Aradu.C01Z5, Aradu.C0IBC, Aradu.C0NTR, Aradu.C0YC9, Aradu.C1224, Aradu.C160W, Aradu.C1HUG, Aradu.C2W69, Aradu.C37MP, Aradu.C3YLC, Aradu.C41H0, Aradu.C4BD6, Aradu.C4XC4, Aradu.C5I09, Aradu.C5MSK, Aradu.C5UHL, Aradu.C5Z2E,
Aradu.C674J, Aradu.C6ILJ, Aradu.C6KKN, Aradu.C6Z0L, Aradu.C7JRZ, Aradu.C8CH8, Aradu.C96YL, Aradu.C9E56, Aradu.C9QKD, Aradu.CCG5S, Aradu.CCT0A, Aradu.CE0RB, Aradu.CE2N8, Aradu.CE9T8, Aradu.CET8I, Aradu.CF5LY, Aradu.CG2H8, Aradu.CG86T, Aradu.CI09B, Aradu.CKG3H, Aradu.CL566, Aradu.CLV4G, Aradu.CRR4Q, Aradu.CTN2I, Aradu.CU6BX,
Aradu.CW391, Aradu.CX437, Aradu.CY5B9, Aradu.CY8LW, Aradu.D0S7K, Aradu.D1KQT, Aradu.D2MQU, Aradu.D39TY, Aradu.D3JYW, Aradu.D3L09, Aradu.D3YQ8, Aradu.D4TKI, Aradu.D4WQD, Aradu.D6H9Q, Aradu.D785Q, Aradu.D7GNY, Aradu.D7HWB, Aradu.D7PPK, Aradu.D88HN, Aradu.D8LW2, Aradu.D8UDW, Aradu.D938J, Aradu.D9AP3, Aradu.D9IA6, Aradu.D9XCS,
Aradu.DB2R5, Aradu.DB459, Aradu.DB6FV, Aradu.DC8AC, Aradu.DCN89, Aradu.DCZ6C, Aradu.DDK47, Aradu.DF9NC, Aradu.DGC2S, Aradu.DH828, Aradu.DJE7L, Aradu.DK68U, Aradu.DL649, Aradu.DLL0U, Aradu.DLN3B, Aradu.DLR8J, Aradu.DLS5S, Aradu.DM306, Aradu.DM3N9, Aradu.DN3DB, Aradu.DNY5Y, Aradu.DP0L6, Aradu.DPF9Q, Aradu.DPU7E, Aradu.DQ5VE,
Aradu.DR4R1, Aradu.DRK7I, Aradu.DS41E, Aradu.DSK8P, Aradu.DT0KY, Aradu.DT9DS, Aradu.DU7VI, Aradu.DUW28, Aradu.DW029, Aradu.DW2WM, Aradu.DWJ8H, Aradu.DWZ8T, Aradu.DZ2GN, Aradu.E0FLD, Aradu.E0UF7, Aradu.E20QS, Aradu.E2CMU, Aradu.E5LC7, Aradu.E5SUC, Aradu.E5WTS, Aradu.E6FTH, Aradu.E7DEE, Aradu.E8GA8, Aradu.E8USA, Aradu.E9824,
Aradu.E9CGG, Aradu.E9P6L, Aradu.E9QI4, Aradu.EDD1N, Aradu.EHB8R, Aradu.EI0JF, Aradu.EI58K, Aradu.EMN7F, Aradu.EMW16, Aradu.ENJ13, Aradu.EQ0IM, Aradu.EQ5F3, Aradu.EQY0B, Aradu.ES0JT, Aradu.ES65V, Aradu.ESL9K, Aradu.ET8VH, Aradu.ETZ8K, Aradu.EV8G8, Aradu.F03HL, Aradu.F06JI, Aradu.F0RC5, Aradu.F1MD3, Aradu.F297C, Aradu.F4DXF,
Aradu.F565P, Aradu.F5KZV, Aradu.F623P, Aradu.F688H, Aradu.F7BLG, Aradu.F7E8U, Aradu.F7F2B, Aradu.F7LJA, Aradu.F8TG9, Aradu.FAQ2E, Aradu.FAW25, Aradu.FBX83, Aradu.FDU86, Aradu.FE38M, Aradu.FG2TQ, Aradu.FGV5A, Aradu.FGZ7G, Aradu.FH10G, Aradu.FHB5B, Aradu.FJQ8M, Aradu.FK6DC, Aradu.FL84V, Aradu.FLE2L, Aradu.FLF9T, Aradu.FM9NQ,
Aradu.FN4CD, Aradu.FP0C1, Aradu.FPV9N, Aradu.FQ6XD, Aradu.FR0XG, Aradu.FSH3B, Aradu.FSI5B, Aradu.FTE10, Aradu.FU781, Aradu.FV83T, Aradu.FW9WM, Aradu.FXG68, Aradu.FXJ6T, Aradu.FXP12, Aradu.FXX43, Aradu.FZ70I, Aradu.G0E6T, Aradu.G1U6U, Aradu.G1VBH, Aradu.G21TT, Aradu.G28W3, Aradu.G2CEN, Aradu.G2TQN, Aradu.G318V, Aradu.G3ADH,
Aradu.G4HIE, Aradu.G4IDA, Aradu.G5902, Aradu.G5CNQ, Aradu.G5NTR, Aradu.G696X, Aradu.G6DKU, Aradu.G6NRQ, Aradu.G7CKS, Aradu.G873K, Aradu.G8KNY, Aradu.G8W18, Aradu.G9K9R, Aradu.G9MM5, Aradu.G9V5D, Aradu.GB1JK, Aradu.GB7Z4, Aradu.GC6L4, Aradu.GC9P4, Aradu.GCV2U, Aradu.GE19E, Aradu.GF9AR, Aradu.GFS2H, Aradu.GFT6J, Aradu.GG1IM,
Aradu.GI5PX, Aradu.GI917, Aradu.GJN8J, Aradu.GJS6E, Aradu.GKF95, Aradu.GKT70, Aradu.GKV1Z, Aradu.GMY4S, Aradu.GN0HP, Aradu.GPN3U, Aradu.GRE8B, Aradu.GTZ9I, Aradu.GVR46, Aradu.GVV78, Aradu.GWJ9U, Aradu.GWQ57, Aradu.GY0R3, Aradu.GZ01V, Aradu.H02TL, Aradu.H02UW, Aradu.H0UXA, Aradu.H15D7, Aradu.H2PMG, Aradu.H2QUF, Aradu.H386H,
Aradu.H4688, Aradu.H472S, Aradu.H48T8, Aradu.H4FCU, Aradu.H56YA, Aradu.H5ED7, Aradu.H5F8W, Aradu.H6SBR, Aradu.H7N7M, Aradu.H95RR, Aradu.H9CAJ, Aradu.H9GW9, Aradu.H9YE6, Aradu.HA41X, Aradu.HAQ2P, Aradu.HAW8C, Aradu.HB2NT, Aradu.HBI25, Aradu.HBL6B, Aradu.HC4I0, Aradu.HC4TT, Aradu.HD6HL, Aradu.HDF51, Aradu.HEG3V, Aradu.HI33E,
Aradu.HI9KT, Aradu.HIK92, Aradu.HIY4R, Aradu.HK7EZ, Aradu.HKB6S, Aradu.HKL0U, Aradu.HP9LA, Aradu.HPM23, Aradu.HS2H7, Aradu.HU29Z, Aradu.HUS6A, Aradu.HVU05, Aradu.HX1N5, Aradu.HX26W, Aradu.HXU0X, Aradu.HYV5G, Aradu.HYX3S, Aradu.I0IKC, Aradu.I2E2A, Aradu.I2RY9, Aradu.I3UUC, Aradu.I45ZR, Aradu.I4MAR, Aradu.I59MW, Aradu.I5L62,
Aradu.I625R, Aradu.I67GN, Aradu.I6926, Aradu.I6Z1G, Aradu.I73XP, Aradu.I7A9X, Aradu.I7NYB, Aradu.I7X6T, Aradu.I82D5, Aradu.I89KT, Aradu.I8M07, Aradu.I9QPX, Aradu.IC19J, Aradu.IC1L6, Aradu.ID8H5, Aradu.IDL6T, Aradu.IDZ6J, Aradu.IH9CV, Aradu.IHM71, Aradu.II0SS, Aradu.II5C0, Aradu.IIT7A, Aradu.IJ5EP, Aradu.IK575, Aradu.IL9UG,
Aradu.INB2E, Aradu.IP5YT, Aradu.IPV8P, Aradu.IQ373, Aradu.IQZ4T, Aradu.IS3JX, Aradu.IS6LF, Aradu.IT2VY, Aradu.ITE66, Aradu.IW3A8, Aradu.IWK7R, Aradu.IX66Z, Aradu.IYJ7N, Aradu.IYZ29, Aradu.J09QX, Aradu.J0INY, Aradu.J0ZDG, Aradu.J1D1Q, Aradu.J1P2T, Aradu.J25NN, Aradu.J2X62, Aradu.J35R4, Aradu.J3A8F, Aradu.J4JB7, Aradu.J4JEL,
Aradu.J5BIS, Aradu.J6K18, Aradu.J7TMC, Aradu.J8ERK, Aradu.J8M5W, Aradu.J92L5, Aradu.J9UG9, Aradu.JAU4D, Aradu.JF3DE, Aradu.JG113, Aradu.JG217, Aradu.JGE04, Aradu.JH5V3, Aradu.JI7Q5, Aradu.JJY9M, Aradu.JK7IR, Aradu.JL5I1, Aradu.JM1K2, Aradu.JMZ0B, Aradu.JN6K5, Aradu.JNB9C, Aradu.JP9DW, Aradu.JR9IZ, Aradu.JT5HU, Aradu.JT88E,
Aradu.JTX56, Aradu.JV6KT, Aradu.JY8JV, Aradu.JY9SV, Aradu.JZ5YG, Aradu.K0UTK, Aradu.K1N76, Aradu.K1ND2, Aradu.K2GBA, Aradu.K2UJH, Aradu.K3RLW, Aradu.K4UY4, Aradu.K6YI3, Aradu.K7K8B, Aradu.K7Z0H, Aradu.K8CY2, Aradu.K8UA0, Aradu.K964I, Aradu.K9E4I, Aradu.K9R11, Aradu.KA0CG, Aradu.KA7KF, Aradu.KB20D, Aradu.KC7XQ, Aradu.KCC58,
Aradu.KDU2F, Aradu.KE7FI, Aradu.KGM18, Aradu.KGT5H, Aradu.KH6AX, Aradu.KI4TB, Aradu.KIJ99, Aradu.KK2ZP, Aradu.KL2T4, Aradu.KL56H, Aradu.KL6IG, Aradu.KM0LY, Aradu.KMN20, Aradu.KRT11, Aradu.KSK2P, Aradu.KT1RS, Aradu.KU2K2, Aradu.KU9RW, Aradu.KUT09, Aradu.KWB3K, Aradu.KWF52, Aradu.KX34B, Aradu.KXB99, Aradu.L0C0C, Aradu.L0ZRS,
Aradu.L14IE, Aradu.L195Q, Aradu.L1LJC, Aradu.L1NQG, Aradu.L1VEE, Aradu.L2LBP, Aradu.L2R5W, Aradu.L2VT5, Aradu.L2Z5D, Aradu.L3NRF, Aradu.L403P, Aradu.L4E7U, Aradu.L4N39, Aradu.L4PMY, Aradu.L5Q0P, Aradu.L6509, Aradu.L6VRR, Aradu.L85BJ, Aradu.L8CA4, Aradu.L8W67, Aradu.LCM6X, Aradu.LD4PA, Aradu.LE082, Aradu.LF0Z4, Aradu.LF8KX,
Aradu.LF9C0, Aradu.LFL4V, Aradu.LG4K6, Aradu.LGL00, Aradu.LGR1C, Aradu.LGY8V, Aradu.LIT98, Aradu.LM2ZT, Aradu.LND25, Aradu.LQB48, Aradu.LQN4T, Aradu.LRG4C, Aradu.LRS86, Aradu.LT5WZ, Aradu.LTA3C, Aradu.LTN41, Aradu.LV4I2, Aradu.LXV3E, Aradu.M0E1Q, Aradu.M0PP9, Aradu.M0Y12, Aradu.M11AR, Aradu.M18SC, Aradu.M1YWZ, Aradu.M3Q3L,
Aradu.M3Y4T, Aradu.M47K9, Aradu.M49FZ, Aradu.M5317, Aradu.M5PI8, Aradu.M69JC, Aradu.M740Z, Aradu.M8AN2, Aradu.MA1DE, Aradu.MC7NH, Aradu.MD6LF, Aradu.MF7QX, Aradu.MG582, Aradu.MGY3I, Aradu.MJ6W7, Aradu.MJI1V, Aradu.MN06G, Aradu.MPF4N, Aradu.MR0JP, Aradu.MRR38, Aradu.MRW76, Aradu.MUX41, Aradu.MWB7X, Aradu.MXB02, Aradu.MZ5HW,
Aradu.N0QH3, Aradu.N0WEE, Aradu.N1NH0, Aradu.N1SWE, Aradu.N1T59, Aradu.N1YRP, Aradu.N2905, Aradu.N2G7A, Aradu.N2I1D, Aradu.N2X1B, Aradu.N327A, Aradu.N3Z2D, Aradu.N4W3T, Aradu.N4W53, Aradu.N59VW, Aradu.N5GDJ, Aradu.N64VX, Aradu.N6BEB, Aradu.N7KBZ, Aradu.N7M2I, Aradu.N8MH9, Aradu.N90WJ, Aradu.N93Y5, Aradu.N9W8E, Aradu.N9ZS9,
Aradu.NBA3F, Aradu.NC5SJ, Aradu.NC61W, Aradu.ND5YL, Aradu.NE5BN, Aradu.NF3KK, Aradu.NI3BV, Aradu.NJ2WV, Aradu.NJS73, Aradu.NQ5RB, Aradu.NR0P7, Aradu.NT1DH, Aradu.NTK4H, Aradu.NTU88, Aradu.NU4M5, Aradu.NU8V3, Aradu.NW6D6, Aradu.NW834, Aradu.NWE43, Aradu.NXB8U, Aradu.P00A1, Aradu.P0DI4, Aradu.P0L8F, Aradu.P20JR, Aradu.P23GL,
Aradu.P3C6F, Aradu.P49PE, Aradu.P56QG, Aradu.P7GHY, Aradu.P7LT4, Aradu.P7M49, Aradu.P82QW, Aradu.P9CN5, Aradu.P9IHD, Aradu.PCF48, Aradu.PCR79, Aradu.PFK90, Aradu.PFN0Q, Aradu.PHB5M, Aradu.PHT6E, Aradu.PJ8QC, Aradu.PM4BT, Aradu.PMB3R, Aradu.PNC9X, Aradu.PP30Q, Aradu.PP8B2, Aradu.PPC1Y, Aradu.PR4MP, Aradu.PVU85, Aradu.PX1XB,
Aradu.Q00U6, Aradu.Q1WBI, Aradu.Q21Y2, Aradu.Q2BGD, Aradu.Q2JMX, Aradu.Q2K0Y, Aradu.Q3TNY, Aradu.Q4VHV, Aradu.Q4WPU, Aradu.Q57Z4, Aradu.Q5UQV, Aradu.Q6SJ9, Aradu.Q6XWI, Aradu.Q74TI, Aradu.Q7IXG, Aradu.Q8BX0, Aradu.Q8Q5Z, Aradu.Q8UAQ, Aradu.Q91WA, Aradu.QA0WA, Aradu.QDM46, Aradu.QG7T6, Aradu.QGW0X, Aradu.QIL50, Aradu.QK4C3,
Aradu.QK9FG, Aradu.QLL97, Aradu.QMU6X, Aradu.QQY2K, Aradu.QR3I5, Aradu.QS26M, Aradu.QS8M2, Aradu.QT6LV, Aradu.QU3KT, Aradu.QV0LR, Aradu.QV0NG, Aradu.QV5DJ, Aradu.QY7MG, Aradu.R0AGT, Aradu.R2W4M, Aradu.R3QHB, Aradu.R4B2I, Aradu.R4MYV, Aradu.R5E03, Aradu.R5ZHP, Aradu.R61PZ, Aradu.R6ZKE, Aradu.R8CQU, Aradu.R9UNN, Aradu.R9YEA,
Aradu.RA03Y, Aradu.RA6LE, Aradu.RD1G7, Aradu.RDI6I, Aradu.RE718, Aradu.REH5K, Aradu.RF92Q, Aradu.RFK9W, Aradu.RG76L, Aradu.RGB1G, Aradu.RGQ53, Aradu.RGQ6A, Aradu.RH7UJ, Aradu.RHC1G, Aradu.RI74K, Aradu.RJG6Q, Aradu.RK3N5, Aradu.RK3SX, Aradu.RLM0W, Aradu.RLN4Q, Aradu.RM6AF, Aradu.RR0EZ, Aradu.RRR8S, Aradu.RSF6Z, Aradu.RT4IP,
Aradu.RT9LH, Aradu.RU8HS, Aradu.RUI95, Aradu.RWZ7G, Aradu.RXH4R, Aradu.RY2KR, Aradu.RZM1H, Aradu.RZM6B, Aradu.S118M, Aradu.S3UJF, Aradu.S47FK, Aradu.S4DUV, Aradu.S4I37, Aradu.S5CLV, Aradu.S5MKY, Aradu.S7E4Y, Aradu.S9I0Z, Aradu.S9SP0, Aradu.SA7AK, Aradu.SB1T5, Aradu.SB3IS, Aradu.SC5DZ, Aradu.SCX7V, Aradu.SD5C0, Aradu.SE3WE,
Aradu.SEA7P, Aradu.SF9ZV, Aradu.SG5YB, Aradu.SH81I, Aradu.SH8Q1, Aradu.SI5DF, Aradu.SNK21, Aradu.SP6L7, Aradu.SPS87, Aradu.SSE5D, Aradu.SSN7P, Aradu.ST036, Aradu.ST3KE, Aradu.SV431, Aradu.SXL5T, Aradu.SY6IP, Aradu.T00D1, Aradu.T0KE9, Aradu.T2EI5, Aradu.T35NW, Aradu.T35UC, Aradu.T3VDH, Aradu.T5EIW, Aradu.T5UQE, Aradu.T5WBB,
Aradu.T6IGM, Aradu.T6N43, Aradu.T7BAA, Aradu.T7J8U, Aradu.T7MX5, Aradu.T8QJB, Aradu.T8QK7, Aradu.T8RKE, Aradu.T8YLP, Aradu.T9YMT, Aradu.TA161, Aradu.TB2SU, Aradu.TB4YT, Aradu.TC0XT, Aradu.TC3PK, Aradu.TCQ2L, Aradu.TEW52, Aradu.TF1N7, Aradu.TF3BS, Aradu.TH3VE, Aradu.TJ219, Aradu.TL6UB, Aradu.TP255, Aradu.TP3KU, Aradu.TP87H,
Aradu.TUT46, Aradu.TYG98, Aradu.TZ6F8, Aradu.U012P, Aradu.U01Y5, Aradu.U1ZNR, Aradu.U2CVT, Aradu.U2E6P, Aradu.U3RQV, Aradu.U4YDV, Aradu.U564S, Aradu.U61F3, Aradu.U6D7V, Aradu.U77H9, Aradu.U7P9M, Aradu.U7TY3, Aradu.U8ALB, Aradu.U8QE6, Aradu.U8VVP, Aradu.U908I, Aradu.UA4I1, Aradu.UA6N2, Aradu.UC09A, Aradu.UEM5G, Aradu.UHQ4T,
Aradu.UL4A9, Aradu.UMP23, Aradu.UN7ZL, Aradu.UPF3X, Aradu.UPY7V, Aradu.UQP4Y, Aradu.UR3ZE, Aradu.US90Q, Aradu.UT5TU, Aradu.UV8VI, Aradu.UW0DX, Aradu.UWB88, Aradu.UX4KT, Aradu.UX62G, Aradu.UX6YU, Aradu.UY1G3, Aradu.UY6CA, Aradu.UYK4J, Aradu.UYU6S, Aradu.UZJ83, Aradu.UZT5W, Aradu.V14WI, Aradu.V15EE, Aradu.V1Z49, Aradu.V2IK2,
Aradu.V2LNW, Aradu.V3DY2, Aradu.V3PH3, Aradu.V45SG, Aradu.V54WN, Aradu.V5DSP, Aradu.V5JR4, Aradu.V5YG1, Aradu.V6SDE, Aradu.V7R1P, Aradu.V87T3, Aradu.V8I3A, Aradu.V8MJ9, Aradu.V9463, Aradu.V94FJ, Aradu.V94NN, Aradu.VA6J0, Aradu.VB4ZI, Aradu.VBE4X, Aradu.VBF8K, Aradu.VD9PY, Aradu.VF3QV, Aradu.VFS9L, Aradu.VG8J5, Aradu.VHJ4V,
Aradu.VI1R5, Aradu.VKB5P, Aradu.VKJ07, Aradu.VLZ8D, Aradu.VN9B9, Aradu.VP5WD, Aradu.VPD9Z, Aradu.VPK4L, Aradu.VPZ2P, Aradu.VR2PL, Aradu.VR6P3, Aradu.VSH57, Aradu.VSR7R, Aradu.VVR1U, Aradu.VX49E, Aradu.VZ331, Aradu.W013I, Aradu.W23YF, Aradu.W34UE, Aradu.W3ATD, Aradu.W48TA, Aradu.W51SD, Aradu.W5BG0, Aradu.W5D1Q, Aradu.W6YW9,
Aradu.W7D7X, Aradu.W7X3F, Aradu.W9JF8, Aradu.W9SQK, Aradu.W9THW, Aradu.WBJ0E, Aradu.WC9V5, Aradu.WD2CN, Aradu.WDZ0H, Aradu.WEB5E, Aradu.WED0E, Aradu.WGT75, Aradu.WH42T, Aradu.WH75E, Aradu.WJ2ZP, Aradu.WJN5K, Aradu.WJZ15, Aradu.WLH9X, Aradu.WLS5Y, Aradu.WM4V4, Aradu.WME02, Aradu.WNJ5D, Aradu.WNJ7Q, Aradu.WQI5W, Aradu.WV5C5,
Aradu.WVF97, Aradu.WWU9B, Aradu.WX6CR, Aradu.WXC8R, Aradu.WY0IC, Aradu.WZ7A2, Aradu.X03Q4, Aradu.X0HV2, Aradu.X1LBW, Aradu.X1PQU, Aradu.X2HP4, Aradu.X3FXV, Aradu.X3XEZ, Aradu.X4KHC, Aradu.X66DD, Aradu.X8UPZ, Aradu.X91C4, Aradu.X9EEK, Aradu.X9ETM, Aradu.X9KQ5, Aradu.XBQ2A, Aradu.XD5SD, Aradu.XDM1U, Aradu.XDM9G, Aradu.XE1XQ,
Aradu.XEJ1X, Aradu.XI1G8, Aradu.XI9XH, Aradu.XIE30, Aradu.XJ3JE, Aradu.XJ48N, Aradu.XL9EY, Aradu.XM9I6, Aradu.XN7MJ, Aradu.XQ1BV, Aradu.XQ3KS, Aradu.XQF49, Aradu.XR3BY, Aradu.XR3XN, Aradu.XRZ72, Aradu.XS31R, Aradu.XSB36, Aradu.XTN52, Aradu.XTS6M, Aradu.XU2Q6, Aradu.XU97Z, Aradu.XUN74, Aradu.XWB1G, Aradu.XWX07, Aradu.XWZ7Z,
Aradu.XYY87, Aradu.XZG34, Aradu.Y0PXR, Aradu.Y0UPL, Aradu.Y1CQR, Aradu.Y1MYD, Aradu.Y32L7, Aradu.Y341U, Aradu.Y3NX2, Aradu.Y3ZNL, Aradu.Y48CE, Aradu.Y7SIX, Aradu.Y85YF, Aradu.Y8MGE, Aradu.Y933B, Aradu.Y9QTN, Aradu.YAR4M, Aradu.YC13W, Aradu.YC4E1, Aradu.YCK5T, Aradu.YH413, Aradu.YH8NY, Aradu.YI094, Aradu.YIV0C, Aradu.YJ28C,
Aradu.YK2KM, Aradu.YP5U6, Aradu.YPK4Q, Aradu.YQ9M6, Aradu.YQH51, Aradu.YSG0U, Aradu.YTF7E, Aradu.YU74D, Aradu.YW1KQ, Aradu.YZH0U, Aradu.YZZ7F, Aradu.Z07JX, Aradu.Z0K5I, Aradu.Z0RM4, Aradu.Z12ET, Aradu.Z197N, Aradu.Z34M7, Aradu.Z4QRS, Aradu.Z5UM2, Aradu.Z5Y7Q, Aradu.Z6FIB, Aradu.Z6U3E, Aradu.Z6WPM, Aradu.Z73VS, Aradu.Z753H,
Aradu.Z77NU, Aradu.Z841H, Aradu.Z89UJ, Aradu.ZBQ5D, Aradu.ZD7QJ, Aradu.ZDF47, Aradu.ZE58H, Aradu.ZF8RR, Aradu.ZF9CA, Aradu.ZG6C0, Aradu.ZG6JN, Aradu.ZH9NQ, Aradu.ZJT5U, Aradu.ZL63R, Aradu.ZM93S, Aradu.ZMP2F, Aradu.ZN0NU, Aradu.ZNS07, Aradu.ZP2GZ, Aradu.ZR9UI, Aradu.ZRC2P, Aradu.ZS8UE, Aradu.ZSW0S, Aradu.ZU6K4, Aradu.ZUI3P,
Aradu.ZV1K1, Aradu.ZVP8C, Aradu.ZW5JF, Aradu.ZX8II, Aradu.ZYM67, Aradu.ZZ4N0
